Circadian rhythm - fly - Anguilla rostrata (American eel)
KEGG pathway arot04711
Organism: Anguilla rostrata (American eel) (Eukaryotes > Animals > Fishes > other Teleostei)
Derived from the reference map by orthology, which does not show that the pathway is active here.
Class: Organismal Systems > Environmental adaptation

Circadian rhythm is an internal biological clock, which enables to sustain an approximately 24-hour rhythm in the absence of environmental cues. In the fruit fly Drosophila melanogaster, seven genes that contribute to the central clock function are known: period (per), timeless (tim), Clock (Clk), cycle (cyc), vrille (vri), double-time (dbt), and shaggy (sgg). The core of the circadian clock consists of molecular feedback loops where per and tim gene products (PER and TIM proteins) eventually turn off their own transcription. The CLK/CYC heterodimer activates transcription of per and tim genes, while the PER and TIM repressor proteins accumulate in the cytoplasm. After nuclear entry of PER and TIM, transcription is inhibited by direct binding of the PER/TIM heterodimer to the CLK/CYC heterodimer. This shutoff lasts until the PER and TIM proteins are degraded allowing a new round of transcription to occur.

## Interactions and regulation (reference wiring, genes placed by orthology)
- Key: -> activation, -| inhibition, => induced expression, =| repressed expression, --- binding, -+- dissociation, ..> indirect effect, -/- lost interaction, ... state change.
- csnk1e/135243096 [CSNK1E] ... csnk1e/135243096 [CSNK1E]
- csnk1e/135243096 [CSNK1E] ... csnk1e/135243096 [CSNK1E]
- csnk1e/135243096 [CSNK1E] -| the complex of 135255544 [ARNTL] + clocka
- the complex of 135255544 [ARNTL] + clocka => dbpb group (dbpb, hlfa, hlfb, dbpa)
- dbpb group => clocka; 135255544 [ARNTL]

## Genes
- clocka (135254047): circadian locomoter output cycles kaput protein [K02223; EC 2.3.1.48]
- 135255544: basic helix-loop-helix ARNT-like protein 1 [K02296]
- 135240557: glycogen synthase kinase 3 beta [K03083; EC 2.7.11.26]
- gsk3ba (135251851): glycogen synthase kinase 3 beta [K03083; EC 2.7.11.26]
- 135243096: casein kinase 1, epsilon [K08960; EC 2.7.11.1]
- csnk1e (135248860): casein kinase 1, epsilon [K08960; EC 2.7.11.1]
- dbpb (135234023): hepatic leukemia factor [K09057]
- hlfa (135243051): hepatic leukemia factor [K09057]
- hlfb (135248430): hepatic leukemia factor [K09057]
- dbpa (135261568): hepatic leukemia factor [K09057]
- atxn2l (135242941): ataxin-2 [K23625]
- 135249185: ataxin-2 [K23625]
- atxn2 (135264650): ataxin-2 [K23625]
- 135242835: protein LSM12 [K23643]
- lsm12b (135247830): protein LSM12 [K23643]
